RNA processing > pre-mRNA splicing > U1/U2/U4/U5-associated Sm accessory ribonucleoprotein complex > component Sm-E
Elaeis guineensis, MapMan bin assignment (PLAZA 5.0)

Identifier: 16.2.2.5
Parent bin: RNA processing > pre-mRNA splicing > U1/U2/U4/U5-associated Sm accessory ribonucleoprotein complex

Genes assigned to this bin (2):
- p5.00_sc00005_p0186
- p5.00_sc00020_p0056
